AGORA2 Roseburia faecis ERR1022321: NAD metabolism
Organism: Roseburia faecis ERR1022321
15 reactions and 10 genes.

1. L-aspartate oxidase (ASPO1), EC 1.4.3.16
   L-aspartate + H2O + O2 → Hydrogen peroxide + Ammonium + Oxaloacetate  (cytosol)
   Genes: ERR1022321.contigs.RAST.CDS.2596

2. L-aspartate oxidase (ASPO5), EC 1.4.3.16
   L-aspartate + Fumarate → H+ + Iminoaspartate + Succinate  (cytosol)

3. quinolinate synthase (QULNS), EC 4.1.99.-
   Dihydroxyacetone phosphate + Iminoaspartate → 2 H2O + phosphate + quinolinate(2-)  (cytosol)
   Genes: ERR1022321.contigs.RAST.CDS.3642

4. Nicotinate-Nucleotide Diphosphorylase (Carboxylating) (NNDPR), EC 2.4.2.19
   2 H+ + 5-Phospho-alpha-D-ribose 1-diphosphate + quinolinate(2-) → CO2 + Nicotinate D-ribonucleotide + Diphosphate  (cytosol)
   Genes: ERR1022321.contigs.RAST.CDS.2595

5. Nicotinate-Nucleotide Adenylyltransferase (NNATr), EC 2.7.7.1, 2.7.7.18
   ATP + H+ + Nicotinate D-ribonucleotide → Deamino-NAD+ + Diphosphate  (cytosol)
   Genes: ERR1022321.contigs.RAST.CDS.3179

6. NAD synthase (nh3) (NADS1), EC 6.3.1.5, 6.3.5.1
   ATP + Deamino-NAD+ + Ammonium → AMP + H+ + NAD+ + Diphosphate  (cytosol)
   Genes: ERR1022321.contigs.RAST.CDS.1008

7. NAD Synthase (Glutamine-Hydrolysing) (NADS2), EC 6.3.5.1
   ATP + Deamino-NAD+ + L-glutamine + H2O → AMP + L-glutamate + H+ + NAD+ + Diphosphate  (cytosol)
   Genes: ERR1022321.contigs.RAST.CDS.1008

8. Nicotinate-nucleotide dimethylbenzimidazole phosphoribosyltransferase (NNDMBRT), EC 2.4.2.21
   5,6-Dimethylbenzimidazole + Nicotinate D-ribonucleotide → N1-(5-Phospho-alpha-D-ribosyl)-5,6-dimethylbenzimidazole + H+ + Nicotinate  (cytosol)
   Genes: ERR1022321.contigs.RAST.CDS.2730

9. NAPRTase (NAPRT), EC 2.4.2.11
   H+ + Nicotinate + 5-Phospho-alpha-D-ribose 1-diphosphate → Nicotinate D-ribonucleotide + Diphosphate  (cytosol)
   Genes: ERR1022321.contigs.RAST.CDS.3409

10. nucleotide phosphatase (NP1_r), EC 2.4.2.1
   H+ + Nicotinate + alpha-D-Ribose 1-phosphate ⇌ Nicotinate D-ribonucleoside + phosphate  (cytosol)
   Genes: ERR1022321.contigs.RAST.CDS.1757

11. L-aspartate oxidase (ASPO6), EC 1.4.3.16
   L-aspartate + O2 → Hydrogen peroxide + H+ + Iminoaspartate  (cytosol)
   Genes: ERR1022321.contigs.RAST.CDS.2596

12. NAD Kinase (NADK), EC 2.7.1.23
   ATP + NAD+ → ADP + H+ + NADP+  (cytosol)
   Genes: ERR1022321.contigs.RAST.CDS.1806

13. NAD kinase (dTTP) (NADK2), EC 2.7.1.23
   dTTP + NAD+ → dTDP + H+ + NADP+  (cytosol)
   Genes: ERR1022321.contigs.RAST.CDS.1806

14. Purine-Nucleoside Phosphorylase (PNP), EC 2.4.2.-, 2.4.2.1
   phosphate + N-Ribosylnicotinamide ⇌ H+ + Nicotinamide + alpha-D-Ribose 1-phosphate  (cytosol)
   Genes: ERR1022321.contigs.RAST.CDS.1757

15. nicotinamidase (NNAM), EC 3.5.1.19
   H2O + Nicotinamide → Nicotinate + Ammonium  (cytosol)
   Genes: ERR1022321.contigs.RAST.CDS.3408